Disease: Sexual Infantilism
Species: Mus musculus
Database: Rat Genome Database disease ontology annotations
Description: The permanent lack of SEXUAL DEVELOPMENT in an individual. This defect is usually observed at an age after expected PUBERTY.
Identifier: DOID:9001604
Synonyms: Genital Infantilism
Parent terms: is a gonadal dysgenesis; is a hypogonadism
Evidence codes: ISO sequence orthology

Genes annotated directly (1):
- Cyp19a1 (cytochrome P450, family 19, subfamily a, polypeptide 1): ISO from CTD PMID:8265607
